# Tyrosine metabolism - Erythranthe guttata (spotted monkey flower)
KEGG pathway egt00350
Organism: Erythranthe guttata (spotted monkey flower) (Eukaryotes > Plants > Eudicots > Lopseed family)
Genes are placed on KEGG's reference pathway by orthology. The organism may not use every step.
Class: Metabolism > Amino acid metabolism

Tyrosine degradation, tyrosine => homogentisate (module M00044, partly present)
1. L-Tyrosine <=> 3-(4-Hydroxyphenyl)pyruvate. L-Tyrosine + 2-Oxoglutarate <=> 3-(4-Hydroxyphenyl)pyruvate + L-Glutamate (R00734, EC 2.6.1.1, 2.6.1.5, 2.6.1.9). Catalysed by aspartate aminotransferase, chloroplastic: ASP5 (105977063); tyrosine aminotransferase: TAT7 (105967842), 105952676; histidinol-phosphate aminotransferase: 105967662; aspartate aminotransferase, cytoplasmic: ASP3 (105967126), 105962956; aspartate aminotransferase, mitochondrial: ASP1 (105965074); bifunctional aspartate aminotransferase and glutamate/aspartate-prephenate aminotransferase: 105973105, 105965191.
2. 3-(4-Hydroxyphenyl)pyruvate => Homogentisate. 3-(4-Hydroxyphenyl)pyruvate + Oxygen <=> Homogentisate + CO2 (R02521, EC 1.13.11.27). Catalysed by 4-hydroxyphenylpyruvate dioxygenase: PDS1 (105951935).
3. Homogentisate => 4-Maleylacetoacetate. Homogentisate + Oxygen <=> 4-Maleylacetoacetate (R02519, EC 1.13.11.5). Catalysed by homogentisate 1,2-dioxygenase: HGO (105967943).
4. 4-Maleylacetoacetate => 4-Fumarylacetoacetate. Reaction R03181. No gene is listed for this step.
5. 4-Fumarylacetoacetate => Acetoacetate + Fumarate. Acetoacetate + Fumarate <=> 4-Fumarylacetoacetate + H2O (R01364, EC 3.7.1.2). Catalysed by fumarylacetoacetase: 105968325.

Further reactions
3,4-Dihydroxy-L-phenylalanine => Dopamine. 3,4-Dihydroxy-L-phenylalanine <=> Dopamine + CO2 (R02080, EC 4.1.1.28). Catalysed by aromatic-L-amino-acid/L-tryptophan decarboxylase: 105948748, AAS (105956484), 105948776.
L-Tyrosine => 3,4-Dihydroxy-L-phenylalanine. Oxygen + 2 L-Tyrosine <=> 2 3,4-Dihydroxy-L-phenylalanine (R00031, EC 1.10.3.1). Catalysed by polyphenol oxidase: 105968974, 105970349, 105970401, 105970464, 105961587, 105961593, 105961595, 105961596, 105961598.
3,4-Dihydroxy-L-phenylalanine => Dopaquinone. Oxygen + 2 3,4-Dihydroxy-L-phenylalanine <=> 2 Dopaquinone + 2 H2O (R00045, EC 1.10.3.1). Catalysed by polyphenol oxidase: 105968974, 105970349, 105970401, 105970464, 105961587, 105961593, 105961595, 105961596, 105961598.
3-(3,4-Dihydroxyphenyl)pyruvate => (R)-3-(3,4-Dihydroxyphenyl)lactate. (R)-3-(3,4-Dihydroxyphenyl)lactate + NAD+ <=> 3-(3,4-Dihydroxyphenyl)pyruvate + NADH + H+ (R03373, EC 1.1.1.237). Catalysed by hydroxyphenylpyruvate reductase: 105975669.
3-(3,4-Dihydroxyphenyl)pyruvate => (R)-3-(3,4-Dihydroxyphenyl)lactate. (R)-3-(3,4-Dihydroxyphenyl)lactate + NADP+ <=> 3-(3,4-Dihydroxyphenyl)pyruvate + NADPH + H+ (R12252, EC 1.1.1.237). Catalysed by hydroxyphenylpyruvate reductase: 105975669.
L-Tyrosine => Tyramine. L-Tyrosine <=> Tyramine + CO2 (R00736, EC 4.1.1.28). Catalysed by aromatic-L-amino-acid/L-tryptophan decarboxylase: 105948748, AAS, 105948776.
Tyramine => 4-Hydroxyphenylacetaldehyde. Tyramine + H2O + Oxygen <=> 4-Hydroxyphenylacetaldehyde + Ammonia + Hydrogen peroxide (R02382, EC 1.4.3.21). Catalysed by primary-amine oxidase: AO1 (105953240), 105953343, 105953368, 105965680, 105975026.
3-Fumarylpyruvate => Pyruvate + Fumarate. 3-Fumarylpyruvate + H2O <=> Fumarate + Pyruvate (R01085, EC 3.7.1.5). Catalysed by acylpyruvate hydrolase: 105961059.
L-Tyrosine => Dopaquinone. 3,4-Dihydroxy-L-phenylalanine + L-Tyrosine + Oxygen <=> Dopaquinone + 3,4-Dihydroxy-L-phenylalanine + H2O (R02078, EC 1.10.3.1). Catalysed by polyphenol oxidase: 105968974, 105970349, 105970401, 105970464, 105961587, 105961593, 105961595, 105961596, 105961598.
3-(4-Hydroxyphenyl)pyruvate <=> 2-Hydroxy-3-(4-hydroxyphenyl)propenoate (R03342, EC 5.3.2.1). Catalysed by phenylpyruvate tautomerase: 105953136, 105949996, 105952816.
Dopamine => 3,4-Dihydroxyphenylacetaldehyde. Dopamine + H2O + Oxygen <=> 3,4-Dihydroxyphenylacetaldehyde + Ammonia + Hydrogen peroxide (R04300, EC 1.4.3.21). Catalysed by primary-amine oxidase: AO1, 105953343, 105953368, 105965680, 105975026.
(R)-3-(4-Hydroxyphenyl)lactate <=> 3-(4-Hydroxyphenyl)pyruvate. (R)-3-(4-Hydroxyphenyl)lactate + NAD+ <=> 3-(4-Hydroxyphenyl)pyruvate + NADH + H+ (R03337, EC 1.1.1.237). Catalysed by hydroxyphenylpyruvate reductase: 105975669.
(R)-3-(4-Hydroxyphenyl)lactate <=> 3-(4-Hydroxyphenyl)pyruvate. (R)-3-(4-Hydroxyphenyl)lactate + NADP+ <=> 3-(4-Hydroxyphenyl)pyruvate + NADPH + H+ (R03339, EC 1.1.1.237). Catalysed by hydroxyphenylpyruvate reductase: 105975669.
3,4-Dihydroxyphenylethyleneglycol <=> 3,4-Dihydroxymandelaldehyde. 3,4-Dihydroxyphenylethyleneglycol + NAD+ <=> 3,4-Dihydroxymandelaldehyde + NADH + H+ (R04880, EC 1.1.1.1). Catalysed by alcohol dehydrogenase: 105960042, 105975019; S-(hydroxymethyl)glutathione dehydrogenase / alcohol dehydrogenase: 105958776, HOT5 (105950203), 105950802, 105977073; alcohol dehydrogenase class-P: 105972950, 105972951, 105950780.
